One subsystem of EMBL GEMs Aureimonas ureilytica NS365, a genome-scale metabolic model of Aureimonas ureilytica NS365: 7 reactions and 10 genes.
The model file names no subsystems; reactions are grouped by the subsystem or pathway that their identifiers have in BiGG, VMH, KEGG or MetaCyc, so a group may be only a fragment of its pathway.

1. Methylglyoxal synthase, EC 4.2.3.3
   Dihydroxyacetone phosphate -> Methylglyoxal + Phosphate  (cytosol)
   Genes: WP_058602622.1 (can also be spontaneous)

2. Aldose reductase (methylglyoxal), EC 1.1.1.-
   H+ + Methylglyoxal + NADPH -> Acetol + NADP+  (cytosol)
   Genes: WP_058598398.1 or WP_058598667.1 or WP_058599042.1 or WP_058601417.1 or WP_058601458.1

3. D-Lactaldehyde:NAD+ 1-oxidoreductase, EC 1.1.1.79
   H+ + Methylglyoxal + NADH -> D-Lactaldehyde + NAD+  (cytosol)
   Genes: WP_058601975.1

4. Lacaldehyde reductase (R-propane-1,2-diol forming), EC 1.1.1.77
   H+ + D-Lactaldehyde + NADH <-> (R)-Propane-1,2-diol + NAD+  (cytosol)

5. L-Lactaldehyde:NADP+ 1-oxidoreductase, EC 1.2.1.49
   H+ + Methylglyoxal + NADPH -> L-Lactaldehyde + NADP+  (cytosol)
   Genes: WP_058599877.1

6. Lactoylglutathione lyase, EC 4.4.1.5
   Reduced glutathione + Methylglyoxal -> (R)-S-Lactoylglutathione  (cytosol)
   Genes: WP_058602108.1

7. Hydroxyacylglutathione hydrolase, EC 3.1.2.6
   H2O + (R)-S-Lactoylglutathione -> Reduced glutathione + H+ + D-Lactate  (cytosol)
   Genes: WP_058602270.1

Genes: WP_058598398.1, WP_058598667.1, WP_058599042.1, WP_058601417.1, WP_058601458.1, WP_058602270.1, WP_058601975.1, WP_058599877.1, WP_058602108.1, WP_058602622.1

Subsystem: Methylglyoxal Metabolism